Phytoene biosynthesis in Streptomyces benahoarensis

Class: Carotenoid biosynthesis. Proteins placed by automatic annotation (unreviewed entries).

Other members. Genes: hpnD (FNZ23_05770, A0A553ZP18)
